Urate degradation in Actinidia chinensis var. chinensis

Class: Purine metabolism. Proteins placed by automatic annotation (unreviewed entries).

Sub-pathway: (S)-allantoin from urate
Step 1 of 3: factor independent urate hydroxylase (EC 1.7.3.3). Genes: CEY00_Acc20855 (A0A2R6QAQ6)
  urate + O2 + H2O = 5-hydroxyisourate + H2O2 [RHEA:21368]
